Linoleic acid metabolism - Lacinutrix venerupis
KEGG pathway lvn00591
Organism: Lacinutrix venerupis (Prokaryotes > Bacteria > Bacteroidota > Lacinutrix)
Genes are placed on KEGG's reference pathway by orthology. The organism may not use every step.
Class: Metabolism > Lipid metabolism

[Reactions]
Phosphatidylcholine => Linoleate. Phosphatidylcholine + H2O <=> 1-Acyl-sn-glycero-3-phosphocholine + Linoleate (R07064, EC 3.1.1.4). Catalysed by phospholipase A1/A2: BWR22_11170.
Linoleate => (6Z,9Z,12Z)-Octadecatrienoic acid. Linoleate + 2 Reduced ferredoxin + Oxygen + 2 H+ <=> (6Z,9Z,12Z)-Octadecatrienoic acid + 2 Oxidized ferredoxin + 2 H2O (R07063, EC 1.14.19.46). Catalysed by sn-1 linoleoyl-lipid 6-desaturase: BWR22_13235.
